One subsystem of Gut microbiome atlas model msp_0966, a genome-scale metabolic model of unclassified Clostridiales 4 (metagenomic species pangenome msp_0966): 3 reactions.
The model file names no subsystems; reactions are grouped by the subsystem or pathway that their identifiers have in BiGG, VMH, KEGG or MetaCyc, so a group may be only a fragment of its pathway.

reaction | equation | compartment | EC | gene rule | PMID
(S)-3-Hydroxy-3-methylglutaryl-CoA acetoacetate-lyase | HMG-CoA ⇌ Acetyl-CoA + Acetoacetate | cytosol | 4.1.3.4 | - | -
Succinyl-CoA:3-oxo-acid CoA-transferase | Succinyl-CoA + Acetoacetate ⇌ Succinate + Acetoacetyl-CoA | cytosol | 2.8.3.5 | - | -
(R)-3-Hydroxybutanoate:NAD+ oxidoreductase | NAD + (R)-3-Hydroxybutanoate ⇌ NADH + H+ + Acetoacetate | cytosol | 1.1.1.30 | - | -

Subsystem: Synthesis and degradation of ketone bodies